Pathway: Aminobenzoate degradation - Campylobacter lanienae
KEGG pathway clx00627
Organism: Campylobacter lanienae (Prokaryotes > Bacteria > Campylobacterota > Campylobacter)
Projected from a reference pathway through KEGG orthologs, so not all of it need apply to this organism.
Class: Metabolism > Xenobiotics biodegradation and metabolism

## Reactions
Phenol => 4-Hydroxybenzoate. 4-Hydroxybenzoate <=> Phenol + CO2 (R01238, EC 4.1.1.61). Catalysed by flavin prenyltransferase: ubiX (CLAN_1261).
Benzonitrile => Benzoate. Benzonitrile + 2 H2O <=> Benzoate + Ammonia (R05591, EC 3.5.5.1). Catalysed by nitrilase: CLAN_1069.
